A KEGG organism pathway
Organism: Acinonyx jubatus (cheetah) (Eukaryotes > Animals > Mammals > Carnivora)
Genes are placed on KEGG's reference pathway by orthology. The organism may not use every step.

## Reaction sequence 1
Step 1: 1-Phosphatidyl-D-myo-inositol => (GlcNAc)1 (Ino-P)1. UDP-N-acetyl-D-glucosamine + 1-Phosphatidyl-D-myo-inositol <=> UDP + G00143 (R05916, EC 2.4.1.198). Catalysed by phosphatidylinositol N-acetylglucosaminyltransferase subunit A: PIGA (106974231); phosphatidylinositol N-acetylglucosaminyltransferase subunit H: PIGH (106971537); phosphatidylinositol N-acetylglucosaminyltransferase subunit C: PIGC (106979845); phosphatidylinositol N-acetylglucosaminyltransferase subunit Q: PIGQ (106977331); phosphatidylinositol N-acetylglucosaminyltransferase subunit P: PIGP (106966986); dolichol phosphate-mannose biosynthesis regulatory protein: DPM2 (106966291); phosphatidylinositol N-acetylglucosaminyltransferase subunit Y: PIGY (106976218).
Step 2: (GlcNAc)1 (Ino-P)1 => (GlcN)1 (Ino-P)1. G00143 + H2O <=> G00144 + Acetate (R05917, EC 3.5.1.89). Catalysed by N-acetylglucosaminylphosphatidylinositol deacetylase: PIGL (106981433).
Step 3: (GlcN)1 (Ino-P)1 => (GlcN)1 (Ino(acyl)-P)1. G00144 + Palmitoyl-CoA <=> G00145 + CoA (R05918, EC 2.3.-.-). Catalysed by glucosaminylphosphatidylinositol acyltransferase: PIGW (106980423).
Step 4: (GlcN)1 (Ino(acyl)-P)1 => (GlcN)1 (Ino(acyl)-P)1 (Man)1. Dolichyl phosphate D-mannose + G00145 <=> Dolichyl phosphate + G00146 (R05919, EC 2.4.1.-). Catalysed by GPI mannosyltransferase 1 subunit M: PIGM (106985578); GPI mannosyltransferase 1 subunit X: PIGX (106987898).
Step 5: (GlcN)1 (Ino(acyl)-P)1 (Man)1 <=> (GlcN)1 (Ino(acyl)-P)1 (Man)2. G00146 + Dolichyl phosphate D-mannose <=> G13128 + Dolichyl phosphate (R12350, EC 2.4.1.-). Catalysed by GPI mannosyltransferase 2: PIGV (106977555).
Step 6: (GlcN)1 (Ino(acyl)-P)1 (Man)2 <=> (GlcN)1 (Ino(acyl)-P)1 (Man)2 (EtN)1 (P)1. G13128 + Phosphatidylethanolamine <=> G00148 + 1,2-Diacyl-sn-glycerol (R12351, EC 2.7.-.-). Catalysed by GPI ethanolamine phosphate transferase 1: PIGN (106979384).
Step 7: (GlcN)1 (Ino(acyl)-P)1 (Man)2 (EtN)1 (P)1 => (GlcN)1 (Ino(acyl)-P)1 (Man)3 (EtN)1 (P)1. Dolichyl phosphate D-mannose + G00148 <=> Dolichyl phosphate + G00149 (R05922, EC 2.4.1.-). Catalysed by GPI mannosyltransferase 3: PIGB (106988972).
Step 8: (GlcN)1 (Ino(acyl)-P)1 (Man)3 (EtN)1 (P)1 => (GlcN)1 (Ino(acyl)-P)1 (Man)3 (EtN)2 (P)2. Phosphatidylethanolamine + G00149 <=> 1,2-Diacyl-sn-glycerol + G13044 (R08107, EC 2.7.-.-). Catalysed by GPI ethanolamine phosphate transferase 2/3 subunit F: PIGF (106977227); GPI ethanolamine phosphate transferase 3 subunit O: PIGO (106981266).
Step 9: (GlcN)1 (Ino(acyl)-P)1 (Man)3 (EtN)2 (P)2 => (GlcN)1 (Ino(acyl)-P)1 (Man)3 (EtN)3 (P)3. Phosphatidylethanolamine + G13044 <=> 1,2-Diacyl-sn-glycerol + G13152 (R12702, EC 2.7.-.-). Catalysed by GPI ethanolamine phosphate transferase 2/3 subunit F: PIGF; ethanolamine phosphate transferase 2 subunit G: PIGG (106981836).

## Reaction sequence 2
Step 1: C22970 => C22971. C22970 + H2O <=> C22971 + Hexadecanoic acid (R13398, EC 3.-.-.-). Catalysed by GPI inositol-deacylase: PGAP1 (106979969).
Step 2: C22971 => C22963. C22971 + H2O <=> C22963 + Ethanolamine phosphate (R13399, EC 3.1.-.-). Catalysed by ethanolamine phosphate phosphodiesterase: MPPE1 (106981472).
Step 3: C22963 => C22964. C22963 + H2O <=> C22964 + Unsaturated fatty acid (R13394, EC 3.1.1.-). Catalysed by post-GPI attachment to proteins factor 3: PGAP3 (106980463).
Step 4: C22964 => C22965. C22964 + Stearoyl-CoA <=> C22965 + CoA (R13396, EC 2.3.1.-). Catalysed by post-GPI attachment to proteins factor 2: PGAP2 (106966012).

## Further reactions
* (GlcN)1 (Ino-P)1 => 6-(alpha-D-glucosaminyl)-1D-myo-inositol. G00144 + H2O <=> 6-(alpha-D-glucosaminyl)-1D-myo-inositol + Phosphatidate (R06623, EC 3.1.4.50). Catalysed by glycosylphosphatidylinositol phospholipase D: GPLD1 (106968449).
* Dolichyl phosphate D-mannose + (GlcN)1 (Ino(acyl)-P)1 (Man)3 (EtN)1 (P)1 => (GlcN)1 (Ino(acyl)-P)1 (Man)4 (EtN)1 (P)1. Dolichyl phosphate D-mannose + G00149 <=> Dolichyl phosphate + G00140 (R07129, EC 2.4.1.-). Catalysed by GPI mannosyltransferase 4: NCBP2 (106976350).
* (GlcN)1 (Ino(acyl)-P)1 (Man)4 (EtN)1 (P)1 + Phosphatidylethanolamine => (GlcN)1 (Ino(acyl)-P)1 (Man)4 (EtN)2 (P)2. Phosphatidylethanolamine + G00140 <=> 1,2-Diacyl-sn-glycerol + G00141 (R05923, EC 2.7.-.-). Catalysed by GPI ethanolamine phosphate transferase 2/3 subunit F: PIGF; GPI ethanolamine phosphate transferase 3 subunit O: PIGO.
* (GlcN)1 (Ino(acyl)-P)1 (Man)4 (EtN)2 (P)2 + Phosphatidylethanolamine => (GlcN)1 (Ino(acyl)-P)1 (Man)4 (EtN)3 (P)3. Phosphatidylethanolamine + G00141 <=> 1,2-Diacyl-sn-glycerol + G00151 (R05924, EC 2.7.-.-). Catalysed by GPI ethanolamine phosphate transferase 2/3 subunit F: PIGF; ethanolamine phosphate transferase 2 subunit G: PIGG.
* C22972 => Hexadecanoic acid + C22966. C22972 + H2O <=> C22966 + Hexadecanoic acid (R12687, EC 3.-.-.-). Catalysed by GPI inositol-deacylase: PGAP1.
* C22966 => C22967. C22966 + H2O <=> C22967 + Unsaturated fatty acid (R13395, EC 3.1.1.-). Catalysed by post-GPI attachment to proteins factor 3: PGAP3.
* (GlcN)1 (Man)3 (EtN)2 (P)2 (protein)1 (Ino-P)1 => (GalNAc)1 (GlcN)1 (Man)3 (EtN)2 (P)2 (protein)1 (Ino-P)1. UDP-N-acetyl-D-galactosamine + G13046 <=> UDP + G13350 (R13390). Catalysed by post-GPI attachment to proteins factor 4: PGAP4 (106972074).
* (GalNAc)1 (GlcN)1 (Man)3 (EtN)2 (P)2 (protein)1 (Ino-P)1 => (Gal)1 (GalNAc)1 (GlcN)1 (Man)3 (EtN)2 (P)2 (protein)1 (Ino-P)1. UDP-D-galactose + G13350 <=> UDP + G13351 (R13391, EC 2.4.1.62). Catalysed by ganglioside galactosyltransferase: B3GALT4 (106976084).

## Other genes on the map
* GPAA1 (106965598): GPI-anchor transamidase subunit GAA1 [K05289]
* PIGT (106969001): GPI-anchor transamidase subunit T [K05292]
* PIGU (106974033): GPI-anchor transamidase subunit U [K05293]
* PIGK (106979053): GPI-anchor transamidase subunit K [K05290]
* PIGS (106983265): GPI-anchor transamidase subunit S [K05291]

## Compounds on the reference map, across all species
Palmitoyl-CoA; Hexadecanoic acid; Ethanolamine phosphate; Phosphatidylethanolamine; Stearoyl-CoA; 1-Phosphatidyl-D-myo-inositol; Cerotoyl-CoA; C22963; C22964; C22965; C22966; C22967; C22968; C22970; C22971; C22972; (GlcN)1 (Ino(acyl)-P)1 (Man)4 (EtN)1 (P)1; (GlcN)1 (Ino(acyl)-P)1 (Man)4 (EtN)2 (P)2; (GlcN)1 (Ino(acyl)-P)1 (Man)4 (EtN)3 (P)3 (protein)1; (GlcNAc)1 (Ino-P)1; (GlcN)1 (Ino-P)1; (GlcN)1 (Ino(acyl)-P)1; (GlcN)1 (Ino(acyl)-P)1 (Man)1; (GlcN)1 (Ino(acyl)-P)1 (Man)2 (EtN)1 (P)1; (GlcN)1 (Ino(acyl)-P)1 (Man)3 (EtN)1 (P)1; (GlcN)1 (Ino(acyl)-P)1 (Man)4 (EtN)3 (P)3; UDP-N-acetyl-D-glucosamine; Dolichyl phosphate D-mannose; 6-(alpha-D-glucosaminyl)-1D-myo-inositol; (GlcN)1 (Ino(acyl)-P)1 (Man)3 (EtN)2 (P)2; (GlcN)1 (Man)3 (EtN)2 (P)2 (protein)1 (Ino-P)1; (GlcN)1 (Ino(acyl)-P)1 (Man)2; (GlcN)1 (Ino(acyl)-P)1 (Man)3 (EtN)3 (P)3 (protein)1; (GlcN)1 (Man)3 (EtN)3 (P)3 (protein)1 (Ino-P)1; (GlcN)1 (Ino(acyl)-P)1 (Man)3 (EtN)3 (P)3; (GalNAc)1 (GlcN)1 (Man)3 (EtN)2 (P)2 (protein)1 (Ino-P)1; (Gal)1 (GalNAc)1 (GlcN)1 (Man)3 (EtN)2 (P)2 (protein)1 (Ino-P)1; (Gal)1 (GalNAc)1 (GlcN)1 (Man)3 (Neu5Ac)1 (EtN)2 (P)2 (protein)1 (Ino-P)1; (GlcN)1 (Man)4 (EtN)3 (P)3 (protein)1 (Ino-P)1; (GlcN)1 (Man)4 (EtN)3 (P)3 (protein)1 (Cer)1 (Ino-P)1; (GlcN)1 (Man)4 (EtN)2 (P)2 (protein)1 (Cer)1 (Ino-P)1; (GlcN)1 (Man)4 (EtN)1 (P)1 (protein)1 (Cer)1 (Ino-P)1; (GlcN)1 (Man)5 (EtN)1 (P)1 (protein)1 (Cer)1 (Ino-P)1; (GlcN)1 (Man)4 (EtN)2 (P)2 (protein)1 (Ino-P)1; (GlcN)1 (Man)4 (EtN)1 (P)1 (protein)1 (Ino-P)1

The pathway described above: Glycosylphosphatidylinositol (GPI)-anchor biosynthesis - Acinonyx jubatus (cheetah)
KEGG pathway aju00563
Class: Metabolism > Glycan biosynthesis and metabolism

Cell surface proteins can be attached to the cell membrane via the glycolipid structure called glycosylphosphatidylinositol (GPI) anchor. Hundreds of GPI-anchored proteins have been identified in many eukaryotes ranging from protozoa and fungi to mammals. All protein-linked GPI anchors share a common core structure, characterized by the substructure Man (a1-4) GlcN (a1-6) myo-inositol-1P-lipid. Biosynthesis of GPI anchors proceeds in three stages: (i) preassembly of a GPI precursor in the ER membrane, (ii) attachment of the GPI to the C-terminus of a newly synthesized protein in the lumen of the ER, and (iii) lipid remodeling and/or carbohydrate side-chain modifications in the ER and the Golgi. Defects of GPI anchor biosynthesis gene result in a genetic disorder, paroxysmal nocturnal hemoglobinuria.

## Modules complete in this genome
* GPI-anchor biosynthesis, core oligosaccharide (M00065)
* GPI-anchor remodeling (M00983)

## Related pathways
* N-Glycan biosynthesis; Glycerophospholipid metabolism
